A KEGG organism pathway
Organism: Sulfurimonas aquatica (Prokaryotes > Bacteria > Campylobacterota > Sulfurimonas)
Projected from a reference pathway through KEGG orthologs, so not all of it need apply to this organism.

[Reaction sequence 1]
Step 1: Pyruvate => (S)-2-Acetolactate. (S)-2-Acetolactate + CO2 <=> 2 Pyruvate (R00226, EC 2.2.1.6). Catalysed by acetolactate synthase I/II/III large subunit: GJV85_06875; acetolactate synthase I/III small subunit: ilvN (GJV85_06870).
Step 2: (S)-2-Acetolactate <=> 3-Hydroxy-3-methyl-2-oxobutanoic acid (R05071, EC 1.1.1.86). Catalysed by ketol-acid reductoisomerase: ilvC (GJV85_10210).
Step 3: 3-Hydroxy-3-methyl-2-oxobutanoic acid <=> (R)-2,3-Dihydroxy-3-methylbutanoate. (R)-2,3-Dihydroxy-3-methylbutanoate + NADP+ <=> 3-Hydroxy-3-methyl-2-oxobutanoic acid + NADPH + H+ (R04440, EC 1.1.1.86). Catalysed by ketol-acid reductoisomerase: ilvC.
Alternative to steps 2-3: (S)-2-Acetolactate => (R)-2,3-Dihydroxy-3-methylbutanoate. (R)-2,3-Dihydroxy-3-methylbutanoate + NADP+ <=> (S)-2-Acetolactate + NADPH + H+ (R04439, EC 1.1.1.86). Catalysed by ketol-acid reductoisomerase: ilvC.
Step 4: (R)-2,3-Dihydroxy-3-methylbutanoate => 3-Methyl-2-oxobutanoic acid. (R)-2,3-Dihydroxy-3-methylbutanoate <=> 3-Methyl-2-oxobutanoic acid + H2O (R04441, EC 4.2.1.9). Catalysed by dihydroxy-acid dehydratase: ilvD (GJV85_12145).
Step 5: 3-Methyl-2-oxobutanoic acid => L-Valine. L-Valine + 2-Oxoglutarate <=> 3-Methyl-2-oxobutanoic acid + L-Glutamate (R01214, EC 2.6.1.42). Catalysed by branched-chain amino acid aminotransferase: GJV85_01840.
Step 6: New starting compound: 2-Oxobutanoate => (S)-2-Aceto-2-hydroxybutanoate. Pyruvate + 2-Oxobutanoate <=> (S)-2-Aceto-2-hydroxybutanoate + CO2 (R08648, EC 2.2.1.6). Catalysed by acetolactate synthase I/II/III large subunit: GJV85_06875; acetolactate synthase I/III small subunit: ilvN.
Step 7: (S)-2-Aceto-2-hydroxybutanoate <=> (R)-3-Hydroxy-3-methyl-2-oxopentanoate (R05069, EC 1.1.1.86). Catalysed by ketol-acid reductoisomerase: ilvC.
Step 8: (R)-3-Hydroxy-3-methyl-2-oxopentanoate <=> (R)-2,3-Dihydroxy-3-methylpentanoate. (R)-2,3-Dihydroxy-3-methylpentanoate + NADP+ <=> (R)-3-Hydroxy-3-methyl-2-oxopentanoate + NADPH + H+ (R05068, EC 1.1.1.86). Catalysed by ketol-acid reductoisomerase: ilvC.
Step 9: (R)-2,3-Dihydroxy-3-methylpentanoate => (S)-3-Methyl-2-oxopentanoic acid. (R)-2,3-Dihydroxy-3-methylpentanoate <=> (S)-3-Methyl-2-oxopentanoic acid + H2O (R05070, EC 4.2.1.9). Catalysed by dihydroxy-acid dehydratase: ilvD.
Step 10: (S)-3-Methyl-2-oxopentanoic acid => L-Isoleucine. L-Isoleucine + 2-Oxoglutarate <=> (S)-3-Methyl-2-oxopentanoic acid + L-Glutamate (R02199, EC 2.6.1.42). Catalysed by branched-chain amino acid aminotransferase: GJV85_01840.

[Reaction sequence 2]
Step 1: 3-Methyl-2-oxobutanoic acid + Acetyl-CoA => alpha-Isopropylmalate. alpha-Isopropylmalate + CoA <=> Acetyl-CoA + 3-Methyl-2-oxobutanoic acid + H2O (R01213, EC 2.3.3.13). Catalysed by 2-isopropylmalate synthase: leuA (GJV85_11635).
Step 2: alpha-Isopropylmalate <=> (2R,3S)-3-Isopropylmalate. alpha-Isopropylmalate <=> 2-Isopropylmaleate + H2O (R03968, EC 4.2.1.33). Catalysed by 3-isopropylmalate/(R)-2-methylmalate dehydratase large subunit: GJV85_12735; 3-isopropylmalate/(R)-2-methylmalate dehydratase small subunit: GJV85_06270. Then: (2R,3S)-3-Isopropylmalate <=> 2-Isopropylmaleate + H2O (R04001, EC 4.2.1.33). Catalysed by 3-isopropylmalate/(R)-2-methylmalate dehydratase large subunit: GJV85_12735; 3-isopropylmalate/(R)-2-methylmalate dehydratase small subunit: GJV85_06270.
Step 3: (2R,3S)-3-Isopropylmalate => 4-Methyl-2-oxopentanoate. (2R,3S)-3-Isopropylmalate + NAD+ <=> (2S)-2-Isopropyl-3-oxosuccinate + NADH + H+ (R04426, EC 1.1.1.85). Catalysed by 3-isopropylmalate dehydrogenase: leuB (GJV85_06275). Then: 4-Methyl-2-oxopentanoate + CO2 <=> (2S)-2-Isopropyl-3-oxosuccinate (R01652). Non-enzymatic.

[Reaction sequence 3 (genes listed for only part of it)]
Step 1: Pyruvate => (R)-2-Methylmalate. Reaction R07399. No gene is listed for this step.
Step 2: (R)-2-Methylmalate => 2-Methylmaleate. (R)-2-Methylmalate <=> 2-Methylmaleate + H2O (R03896, EC 4.2.1.35). Catalysed by 3-isopropylmalate/(R)-2-methylmalate dehydratase large subunit: GJV85_12735; 3-isopropylmalate/(R)-2-methylmalate dehydratase small subunit: GJV85_06270.
Step 3: 2-Methylmaleate => D-erythro-3-Methylmalate. 2-Methylmaleate + H2O <=> D-erythro-3-Methylmalate (R03898, EC 4.2.1.35). Catalysed by 3-isopropylmalate/(R)-2-methylmalate dehydratase large subunit: GJV85_12735; 3-isopropylmalate/(R)-2-methylmalate dehydratase small subunit: GJV85_06270.
Step 4: D-erythro-3-Methylmalate => 2-Oxobutanoate. 2-Oxobutanoate + CO2 + NADH + H+ <=> D-erythro-3-Methylmalate + NAD+ (R00994, EC 1.1.1.85). Catalysed by 3-isopropylmalate dehydrogenase: leuB.

[Further reactions]
L-Threonine => 2-Oxobutanoate. L-Threonine <=> 2-Oxobutanoate + Ammonia (R00996, EC 4.3.1.19). Catalysed by threonine dehydratase: GJV85_06885.
L-Leucine <=> 4-Methyl-2-oxopentanoate. L-Leucine + 2-Oxoglutarate <=> 4-Methyl-2-oxopentanoate + L-Glutamate (R01090, EC 2.6.1.42). Catalysed by branched-chain amino acid aminotransferase: GJV85_01840.

[Compounds on the reference map, across all species]
Pyruvate; Acetyl-CoA; 2-Oxobutanoate; L-Leucine; 3-Methyl-2-oxobutanoic acid; L-Valine; L-Threonine; 4-Methyl-2-oxopentanoate; L-Isoleucine; (S)-3-Methyl-2-oxopentanoic acid; 2-Methylmaleate; alpha-Isopropylmalate; (R)-2-Methylmalate; 2-Isopropylmaleate; 3-Hydroxy-3-methyl-2-oxobutanoic acid; (2S)-2-Isopropyl-3-oxosuccinate; (R)-2,3-Dihydroxy-3-methylbutanoate; (2R,3S)-3-Isopropylmalate; (S)-2-Aceto-2-hydroxybutanoate; (R)-2,3-Dihydroxy-3-methylpentanoate; (S)-2-Acetolactate; D-erythro-3-Methylmalate; (R)-3-Hydroxy-3-methyl-2-oxopentanoate

Name of this pathway: Valine, leucine and isoleucine biosynthesis - Sulfurimonas aquatica
KEGG pathway saqt00290
Class: Metabolism > Amino acid metabolism

[Modules complete in this genome]
Valine/isoleucine biosynthesis, pyruvate => valine / 2-oxobutanoate => isoleucine (M00019)
Isoleucine biosynthesis, threonine => 2-oxobutanoate => isoleucine (M00570)
Leucine biosynthesis, 2-oxoisovalerate => 2-oxoisocaproate (M00432)

[Related pathways]
Glycine, serine and threonine metabolism; Valine, leucine and isoleucine degradation; Pyruvate metabolism
